UDP-N-acetyl-alpha-D-glucosamine biosynthesis in Thermococcus paralvinellae

Class: Nucleotide-sugar biosynthesis. Proteins placed by automatic annotation (unreviewed entries).

Sub-pathway: UDP-N-acetyl-alpha-D-glucosamine from N-acetyl-alpha-D-glucosamine 1-phosphate
Step 1 of 1: UDP-N-acetylglucosamine diphosphorylase (EC 2.7.7.23); glucosamine-1-phosphate N-acetyltransferase (EC 2.3.1.157). Genes: TES1_0783 (W0I2C4)
  N-acetyl-alpha-D-glucosamine 1-phosphate + UTP + H(+) = UDP-N-acetyl-alpha-D-glucosamine + diphosphate [RHEA:13509]
  alpha-D-glucosamine 1-phosphate + acetyl-CoA = N-acetyl-alpha-D-glucosamine 1-phosphate + CoA + H(+) [RHEA:13725]
